# Porphyrin metabolism - Zonotrichia albicollis (white-throated sparrow)
KEGG pathway zab00860
Organism: Zonotrichia albicollis (white-throated sparrow) (Eukaryotes > Animals > Birds > Passeriformes)
Projected from a reference pathway through KEGG orthologs, so not all of it need apply to this organism.
Class: Metabolism > Metabolism of cofactors and vitamins

Heme biosynthesis, plants and bacteria, glutamate => heme (module M00121, partly present):
(1) L-Glutamate => L-Glutamyl-tRNA(Glu). tRNA(Glu) + L-Glutamate + ATP <=> L-Glutamyl-tRNA(Glu) + Diphosphate + AMP (R05578, EC 6.1.1.17). Catalysed by glutamyl-tRNA synthetase: EARS2 (102064266); bifunctional glutamyl/prolyl-tRNA synthetase: EPRS1 (102065886).
(2) L-Glutamyl-tRNA(Glu) => (S)-4-Amino-5-oxopentanoate. Reaction R04109. No gene is listed for this step.
(3) (S)-4-Amino-5-oxopentanoate => 5-Aminolevulinate. Reaction R02272. No gene is listed for this step.
(4) 5-Aminolevulinate => Porphobilinogen. 2 5-Aminolevulinate <=> Porphobilinogen + 2 H2O (R00036, EC 4.2.1.24). Catalysed by porphobilinogen synthase: ALAD (102068043).
(5) Porphobilinogen => Hydroxymethylbilane. 4 Porphobilinogen + H2O <=> Hydroxymethylbilane + 4 Ammonia (R00084, EC 2.5.1.61). Catalysed by hydroxymethylbilane synthase: HMBS (102061118).
(6) Hydroxymethylbilane => Uroporphyrinogen III. Hydroxymethylbilane <=> Uroporphyrinogen III + H2O (R03165, EC 4.2.1.75). Catalysed by uroporphyrinogen-III synthase: UROS (102062076).
(7) Uroporphyrinogen III => Coproporphyrinogen III. Uroporphyrinogen III <=> Coproporphyrinogen III + 4 CO2 (R03197, EC 4.1.1.37). Catalysed by uroporphyrinogen decarboxylase: UROD (102064976).
(8) Coproporphyrinogen III => Protoporphyrinogen IX. Coproporphyrinogen III + Oxygen <=> Protoporphyrinogen IX + 2 CO2 + 2 H2O (R03220, EC 1.3.3.3). Catalysed by coproporphyrinogen III oxidase: CPOX (102072967).
(9) Protoporphyrinogen IX => Protoporphyrin. Reaction R03222 or R09489 or R12605. No gene is listed for this step.
(10) Protoporphyrin => Heme. Protoporphyrin + Fe2+ <=> Heme + 2 H+ (R00310, EC 4.98.1.1). Catalysed by protoporphyrin/coproporphyrin ferrochelatase: FECH (102060775).

Further reactions:
  Cob(II)yrinate a,c diamide => Adenosyl cobyrinate a,c diamide. 2 ATP + 2 Cob(II)yrinate a,c diamide + [Reduced NADPH---hemoprotein reductase] <=> 2 Triphosphate + 2 Adenosyl cobyrinate a,c diamide + [Oxidized NADPH---hemoprotein reductase] (R12184, EC 2.5.1.17). Catalysed by cob(I)alamin adenosyltransferase: MMAB (102071556).
  Coproporphyrin III => Fe-coproporphyrin III. Fe-coproporphyrin III + 2 H+ <=> Coproporphyrin III + Fe2+ (R11329, EC 4.99.1.9). Catalysed by protoporphyrin/coproporphyrin ferrochelatase: FECH.
  Glycine => 5-Aminolevulinate. Succinyl-CoA + Glycine <=> 5-Aminolevulinate + CoA + CO2 (R00830, EC 2.3.1.37). Catalysed by 5-aminolevulinate synthase: ALAS1 (102067428).
  Cob(I)yrinate a,c diamide => Adenosyl cobyrinate a,c diamide. Cob(I)yrinate a,c diamide + ATP <=> Adenosyl cobyrinate a,c diamide + Triphosphate (R05220, EC 2.5.1.17). Catalysed by cob(I)alamin adenosyltransferase: MMAB.
  Uroporphyrinogen I => Coproporphyrinogen I. Uroporphyrinogen I <=> Coproporphyrinogen I + 4 CO2 (R04972, EC 4.1.1.37). Catalysed by uroporphyrinogen decarboxylase: UROD.
  Heme <=> Biliverdin + Fe2+. Heme + 3 [Reduced NADPH---hemoprotein reductase] + 3 Oxygen <=> Biliverdin + CO + Fe2+ + 3 [Oxidized NADPH---hemoprotein reductase] + 3 H2O (R00311, EC 1.14.14.18). Catalysed by heme oxygenase 1: HMOX1 (102067439); heme oxygenase 2: HMOX2 (102065357).
  Fe2+ => Fe3+. Oxygen + 4 Fe2+ + 4 H+ <=> 4 Fe3+ + 2 H2O (R00078, EC 1.16.3.1). Catalysed by ferritin heavy chain: FTH1 (102069955); hephaestin: HEPH (102066252), HEPHL1 (102066167); frataxin: FXN (102074299).
  Biliverdin => Bilirubin. Bilirubin + NAD+ <=> Biliverdin + NADH + H+ (R02391, EC 1.3.1.24). Catalysed by biliverdin reductase: BLVRA (102067314).
  Bilirubin => Bilirubin beta-diglucuronide. 2 UDP-glucuronate + Bilirubin <=> 2 UDP + Bilirubin beta-diglucuronide (R02389, EC 2.4.1.17). Catalysed by glucuronosyltransferase: 102061482, 102073677, 102073846, 102074020, 102074190, 102063269.
  Bilirubin beta-diglucuronide => D-Urobilinogen. Bilirubin beta-diglucuronide + 2 H2O + 3 Reduced acceptor <=> D-Urobilinogen + 2 D-Glucuronate + 3 Acceptor (R04979, EC 3.2.1.31). Catalysed by beta-glucuronidase: GUSB (102060596).
  Biliverdin => Bilirubin. Bilirubin + NADP+ <=> Biliverdin + NADPH + H+ (R02393, EC 1.3.1.24). Catalysed by biliverdin reductase: BLVRA.
  Heme => Cytochrome c. Cytochrome c <=> Apocytochrome c + Heme (R02480, EC 4.4.1.17). Catalysed by cytochrome c heme-lyase: HCCS (102072111).
  Heme => Heme O. Heme + H2O + trans,trans-Farnesyl diphosphate <=> Heme O + Diphosphate (R07411, EC 2.5.1.141). Catalysed by heme o synthase: COX10 (102073781).
  Cob(I)alamin => Cobamide coenzyme. ATP + Cob(I)alamin <=> Triphosphate + Cobamide coenzyme (R01492, EC 2.5.1.17). Catalysed by cob(I)alamin adenosyltransferase: MMAB.
  Cobinamide => Adenosyl cobinamide. ATP + Cobinamide <=> Triphosphate + Adenosyl cobinamide (R07268, EC 2.5.1.17). Catalysed by cob(I)alamin adenosyltransferase: MMAB.
